Pathway: Inositol phosphate metabolism - Desulfurococcus mucosus
KEGG pathway dmu00562
Organism: Desulfurococcus mucosus (Prokaryotes > Archaea > Thermoproteota > Desulfurococcus)
Genes are placed on KEGG's reference pathway by orthology. The organism may not use every step.
Only part of this genome's gene assignments is listed here.
Class: Metabolism > Carbohydrate metabolism

## Reactions
1D-myo-Inositol 3-phosphate => myo-Inositol. 1D-myo-Inositol 3-phosphate + H2O <=> myo-Inositol + Orthophosphate (R01187, EC 3.1.3.25). Catalysed by myo-inositol-1(or 4)-monophosphatase: Desmu_0911.
Inositol 1-phosphate => myo-Inositol. Inositol 1-phosphate + H2O <=> myo-Inositol + Orthophosphate (R01185, EC 3.1.3.25). Catalysed by myo-inositol-1(or 4)-monophosphatase: Desmu_0911.
Glycerone phosphate => D-Glyceraldehyde 3-phosphate. D-Glyceraldehyde 3-phosphate <=> Glycerone phosphate (R01015, EC 5.3.1.1). Catalysed by triosephosphate isomerase (TIM): Desmu_1238.
myo-Inositol 4-phosphate => myo-Inositol. myo-Inositol 4-phosphate + H2O <=> myo-Inositol + Orthophosphate (R01186, EC 3.1.3.25). Catalysed by myo-inositol-1(or 4)-monophosphatase: Desmu_0911.
D-Glucose 6-phosphate <=> 1D-myo-Inositol 3-phosphate (R07324, EC 5.5.1.4). Catalysed by myo-inositol-1-phosphate synthase: Desmu_0916.
